Ubiquinone biosynthesis in Oryza glaberrima

Organism: Oryza glaberrima. PlantSEED functional roles with their genes and reactions; genes were assigned by protein similarity to curated Arabidopsis enzymes.

Solanesyl diphosphate synthase (EC 2.5.1.85)
  genes: ORGLA05G0236200, LOC127781199 (ORGLA08G0046800)
  Isopentenyldiphosphate + pendp => PPi + all-trans-Hexaprenyl diphosphate
  Isopentenyldiphosphate + Geranylgeranyl diphosphate => PPi + pendp
  Isopentenyldiphosphate + Solanesyl diphosphate => PPi + all trans Decaprenyl diphosphate
  Isopentenyldiphosphate + Farnesylfarnesylgeraniol => PPi + Solanesyl diphosphate
  Isopentenyldiphosphate + Farnesyldiphosphate => PPi + Geranylgeranyl diphosphate
  Isopentenyldiphosphate + all-trans-Heptaprenyl diphosphate => PPi + Farnesylfarnesylgeraniol
  Isopentenyldiphosphate + all-trans-Hexaprenyl diphosphate => PPi + all-trans-Heptaprenyl diphosphate
4-hydroxybenzoate polyprenyltransferase (EC 2.5.1.39)
  genes: LOC127781153 (ORGLA08G0092100), ORGLA10G0153500, ORGLA10G0164400
  4-Hydroxybenzoate + Solanesyl diphosphate => PPi + Nonaprenyl-4-hydroxybenzoate
Ubiquinone biosynthesis monooxygenase COQ6 (EC 1.14.13.-), required for C5-hydroxylation step
  genes: ORGLA03G0371500
  NADPH + O2 + H+ + Nonaprenyl-4-hydroxybenzoate => H2O + NADP + 3,4-dihydroxy-5-all-trans-nonaprenylbenzoate
3,4-dihydroxy-5-polyprenylbenzoate methyltransferase (EC 2.1.1.114)
  genes: LOC127777263 (ORGLA06G0034700)
  S-Adenosyl-L-methionine + 3,4-dihydroxy-5-all-trans-nonaprenylbenzoate <=> S-Adenosyl-homocysteine + H+ + 3-(3,7,11,15,19,23-nonamethyltetracosa-2,6,10,14,18,22-hexaenyl) -4-hydroxy-5-methoxy-benzoic acid
Ubiquinone/menaquinone biosynthesis methyltransferase UbiE (EC 2.1.1.-)
  genes: LOC127770283 (ORGLA01G0395700)
  S-Adenosyl-L-methionine + 2-methoxy-6-all trans-nonaprenyl-2-methoxy-1,4-benzoquinol <=> S-Adenosyl-homocysteine + H+ + 2-nonaprenyl-3-methyl-6-methoxy-1,4-benzoquinol

Class: Cofactors

MetaCyc pathways covered: ubiquinol-9 biosynthesis (eukaryotic)